Organism: Solanum tuberosum
Source: MapMan bin assignment (PLAZA 5.0)

Genes assigned to this bin (3):
- PGSC0003DMG400012785
- LOC102590230 (uncharacterized LOC102590230)
- LOC102578961 (uncharacterized LOC102578961)

MapMan bin: Protein modification > glycosylation > O-linked glycosylation > hydroxyproline O-linked glycosylation > hydroxyproline-O-arabinosyltransferase (HPAT)
Identifier: 18.1.2.1.1
Parent bin: Protein modification > glycosylation > O-linked glycosylation > hydroxyproline O-linked glycosylation
